A KEGG organism pathway
Organism: Idiomarina abyssalis (Prokaryotes > Bacteria > other Gammaproteobacteria > Idiomarina)
Genes are placed on KEGG's reference pathway by orthology. The organism may not use every step.
Only part of this genome's gene assignments is listed here.

[Reaction sequence 1 (genes listed for only part of it)]
(1) Acetyl-CoA => Pyruvate. Reaction R01196 or R10866.
(2) Pyruvate => Phosphoenolpyruvate. ATP + Pyruvate + H2O <=> AMP + Phosphoenolpyruvate + Orthophosphate (R00199, EC 2.7.9.2). Catalysed by pyruvate, water dikinase: ppsA (K5X84_06130).
(3) Phosphoenolpyruvate => Oxaloacetate. Reaction R00345.
(4) Oxaloacetate => (S)-Malate. (S)-Malate + NAD+ <=> Oxaloacetate + NADH + H+ (R00342, EC 1.1.1.37). Catalysed by malate dehydrogenase: mdh (K5X84_02225).
(5) (S)-Malate <=> Fumarate. (S)-Malate <=> Fumarate + H2O (R01082, EC 4.2.1.2). Catalysed by fumarate hydratase, class I: K5X84_07945; fumarate hydratase, class II: K5X84_04525.
(6) Fumarate <=> Succinate. Quinone + Succinate <=> Hydroquinone + Fumarate (R02164, EC 1.3.5.1). Catalysed by succinate dehydrogenase flavoprotein subunit: sdhA (K5X84_05100); succinate dehydrogenase iron-sulfur subunit: K5X84_05105; succinate dehydrogenase cytochrome b subunit: sdhC (K5X84_05090); succinate dehydrogenase membrane anchor subunit: sdhD (K5X84_05095).
(7) Succinate => Succinyl-CoA. ATP + Succinate + CoA <=> ADP + Orthophosphate + Succinyl-CoA (R00405, EC 6.2.1.5). Catalysed by succinyl-CoA synthetase alpha subunit: sucD (K5X84_05125); succinyl-CoA synthetase beta subunit: sucC (K5X84_05120).
(8) Succinyl-CoA => 2-Oxoglutarate. Reaction R01197.
(9) 2-Oxoglutarate => Isocitrate. Isocitrate + NADP+ <=> 2-Oxoglutarate + CO2 + NADPH + H+ (R00267, EC 1.1.1.42). Catalysed by isocitrate dehydrogenase: K5X84_05520.
(10) Isocitrate => cis-Aconitate. Isocitrate <=> cis-Aconitate + H2O (R01900, EC 4.2.1.3). Catalysed by aconitate hydratase: acnA (K5X84_04965); aconitate hydratase 2 / 2-methylisocitrate dehydratase: acnB (K5X84_02195).
(11) cis-Aconitate => Citrate. Citrate <=> cis-Aconitate + H2O (R01325, EC 4.2.1.3). Catalysed by aconitate hydratase: acnA; aconitate hydratase 2 / 2-methylisocitrate dehydratase: acnB.
(12) Citrate => (3S)-Citryl-CoA. Reaction R01322.
(13) (3S)-Citryl-CoA => Oxaloacetate + Acetyl-CoA. Reaction R00354.

[Further reactions]
- Acetyl-CoA => Malonyl-CoA. ATP + Acetyl-CoA + HCO3- <=> ADP + Orthophosphate + Malonyl-CoA (R00742, EC 6.4.1.2). Catalysed by acetyl-CoA carboxylase, biotin carboxylase subunit: accC (K5X84_10840); acetyl-CoA carboxylase carboxyl transferase subunit alpha: accA (K5X84_07850); acetyl-CoA carboxylase carboxyl transferase subunit beta: accD (K5X84_04075); acetyl-CoA carboxylase biotin carboxyl carrier protein: accB (K5X84_10835).
- Acetoacetyl-CoA => Acetyl-CoA. 2 Acetyl-CoA <=> CoA + Acetoacetyl-CoA (R00238, EC 2.3.1.9). Catalysed by acetyl-CoA C-acetyltransferase: K5X84_07545.
- 10-Formyltetrahydrofolate => 5,10-Methenyltetrahydrofolate. 5,10-Methenyltetrahydrofolate + H2O <=> 10-Formyltetrahydrofolate + H+ (R01655, EC 3.5.4.9). Catalysed by methylenetetrahydrofolate dehydrogenase (NADP+) / methenyltetrahydrofolate cyclohydrolase: folD (K5X84_04115).
- 5,10-Methenyltetrahydrofolate => 5,10-Methylenetetrahydrofolate. 5,10-Methylenetetrahydrofolate + NADP+ <=> 5,10-Methenyltetrahydrofolate + NADPH (R01220, EC 1.5.1.5). Catalysed by methylenetetrahydrofolate dehydrogenase (NADP+) / methenyltetrahydrofolate cyclohydrolase: folD.
- Acetate => Acetyl-CoA. ATP + Acetate + CoA <=> AMP + Diphosphate + Acetyl-CoA (R00235, EC 6.2.1.1). Catalysed by acetyl-CoA synthetase: acs (K5X84_09545).

This pathway is Carbon fixation pathways in prokaryotes - Idiomarina abyssalis.
KEGG pathway iab00720
Class: Metabolism > Energy metabolism
